A KEGG organism pathway
Organism: Chryseobacterium gambrini (Prokaryotes > Bacteria > Bacteroidota > Chryseobacterium)
The steps and any description are KEGG's general ones. This genome's genes are matched to them by orthology.
Only part of this genome's gene assignments is listed here.

Reaction sequence 1 (genes listed for only part of it)
1) Acetyl-CoA <=> Acetoacetyl-CoA. 2 Acetyl-CoA <=> CoA + Acetoacetyl-CoA (R00238, EC 2.3.1.9). Catalysed by acetyl-CoA C-acetyltransferase: PFY09_03080, PFY09_05935, PFY09_05970.
2) Acetoacetyl-CoA + Acetyl-CoA => (S)-3-Hydroxy-3-methylglutaryl-CoA. (S)-3-Hydroxy-3-methylglutaryl-CoA + CoA <=> Acetyl-CoA + H2O + Acetoacetyl-CoA (R01978, EC 2.3.3.10). Catalysed by hydroxymethylglutaryl-CoA synthase: PFY09_19255.
3) (S)-3-Hydroxy-3-methylglutaryl-CoA => Acetoacetate + Acetyl-CoA. (S)-3-Hydroxy-3-methylglutaryl-CoA <=> Acetyl-CoA + Acetoacetate (R01360, EC 4.1.3.4). Catalysed by hydroxymethylglutaryl-CoA lyase: PFY09_12375.
4) Acetoacetate <=> (R)-3-Hydroxybutanoate. Reaction R01361.
5) From the product of step 3: Acetoacetate => Acetone. Reaction R01366.

Further reactions
Acetoacetate <=> Acetoacetyl-CoA. Succinyl-CoA + Acetoacetate <=> Succinate + Acetoacetyl-CoA (R00410, EC 2.8.3.5). Catalysed by 3-oxoacid CoA-transferase subunit B: PFY09_20205.
Succinate <=> Fumarate. Quinone + Succinate <=> Hydroquinone + Fumarate (R02164, EC 1.3.5.1). Catalysed by succinate dehydrogenase cytochrome b subunit: PFY09_10105.
Pyruvate => (S)-2-Acetolactate. (S)-2-Acetolactate + CO2 <=> 2 Pyruvate (R00226, EC 2.2.1.6). Catalysed by acetolactate synthase I/II/III large subunit: ilvB (PFY09_00130); acetolactate synthase I/III small subunit: ilvN (PFY09_00135).
(S)-3-Hydroxybutanoyl-CoA <=> Acetoacetyl-CoA. (S)-3-Hydroxybutanoyl-CoA + NAD+ <=> Acetoacetyl-CoA + NADH + H+ (R01975, EC 1.1.1.35). Catalysed by 3-hydroxyacyl-CoA dehydrogenase: PFY09_01995.

Name of this pathway: Butanoate metabolism - Chryseobacterium gambrini
KEGG pathway cgam00650
Class: Metabolism > Carbohydrate metabolism
